# Fructose and mannose metabolism - Vallitalea pronyensis
KEGG pathway vpy00051
Organism: Vallitalea pronyensis (Prokaryotes > Bacteria > Clostridia > Vallitalea)
Projected from a reference pathway through KEGG orthologs, so not all of it need apply to this organism.
Class: Metabolism > Carbohydrate metabolism

Reactions
- D-Fructose 6-phosphate <=> D-Mannose 6-phosphate. D-Mannose 6-phosphate <=> D-Fructose 6-phosphate (R00772, EC 5.3.1.8). Catalysed by mannose-6-phosphate isomerase: manA (HZI73_03270).
- D-Fructose => D-Fructose 6-phosphate. ATP + D-Fructose <=> ADP + D-Fructose 6-phosphate (R00760, EC 2.7.1.4). Catalysed by fructokinase: HZI73_17805.
- D-Fructose 6-phosphate => D-Fructose 1,6-bisphosphate. ATP + D-Fructose 6-phosphate <=> ADP + D-Fructose 1,6-bisphosphate (R00756, EC 2.7.1.11). Catalysed by 6-phosphofructokinase 1: pfkA (HZI73_04100); ATP-dependent phosphofructokinase / diphosphate-dependent phosphofructokinase: HZI73_00325, HZI73_11375.
- D-Fructose 1,6-bisphosphate => D-Fructose 6-phosphate. D-Fructose 1,6-bisphosphate + H2O <=> D-Fructose 6-phosphate + Orthophosphate (R00762, EC 3.1.3.11). Catalysed by fructose-1,6-bisphosphatase III: HZI73_10475.
- D-Fructose 6-phosphate <=> D-Fructose 1,6-bisphosphate. Diphosphate + D-Fructose 6-phosphate <=> Orthophosphate + D-Fructose 1,6-bisphosphate (R00764, EC 2.7.1.90). Catalysed by ATP-dependent phosphofructokinase / diphosphate-dependent phosphofructokinase: HZI73_00325, HZI73_11375.
- D-Fructose 1,6-bisphosphate <=> D-Glyceraldehyde 3-phosphate. D-Fructose 1,6-bisphosphate <=> Glycerone phosphate + D-Glyceraldehyde 3-phosphate (R01068, EC 4.1.2.13). Catalysed by fructose-bisphosphate aldolase, class II: HZI73_01380, HZI73_06250, fbaA (HZI73_09795), HZI73_17745, HZI73_20630, HZI73_24790.
- D-Glyceraldehyde 3-phosphate <=> Glycerone phosphate (R01015, EC 5.3.1.1). Catalysed by triosephosphate isomerase (TIM): HZI73_08155, HZI73_18325.
- D-Fructose 1-phosphate <=> Glycerone phosphate + D-Glyceraldehyde (R02568, EC 4.1.2.13). Catalysed by fructose-bisphosphate aldolase, class II: HZI73_01380, HZI73_06250, fbaA, HZI73_17745, HZI73_20630, HZI73_24790.
- D-Fructose 1-phosphate => D-Fructose 1,6-bisphosphate. ATP + D-Fructose 1-phosphate <=> ADP + D-Fructose 1,6-bisphosphate (R13203, EC 2.7.1.56). Catalysed by 1-phosphofructokinase: HZI73_06635, pfkB (HZI73_20165), pfkB (HZI73_21150).
- D-Fructose => D-Fructose 1-phosphate. Protein N(pi)-phospho-L-histidine + D-Fructose <=> Protein histidine + D-Fructose 1-phosphate (R03232, EC 2.7.1.202). Catalysed by fructose PTS system EIIA component: HZI73_20175; fructose PTS system EIIBC or EIIC component: HZI73_20160.
- 1,4-beta-D-Mannan => D-Mannose. 1,4-beta-D-Mannan + (n-1) H2O <=> n D-Mannose (R01332, EC 3.2.1.78). Catalysed by mannan endo-1,4-beta-mannosidase: HZI73_02995.
- L-Rhamnose <=> L-Rhamnulose (R02437, EC 5.3.1.14). Catalysed by L-rhamnose isomerase: rhaA (HZI73_00940).
- L-Rhamnulose => L-Rhamnulose 1-phosphate. ATP + L-Rhamnulose <=> ADP + L-Rhamnulose 1-phosphate (R03014, EC 2.7.1.5). Catalysed by rhamnulokinase: rhaB (HZI73_00945), HZI73_09760, HZI73_20800.
- D-Sorbitol <=> D-Fructose. D-Sorbitol + NAD+ <=> D-Fructose + NADH + H+ (R00875, EC 1.1.1.14). Catalysed by L-iditol 2-dehydrogenase: HZI73_22830.
- alpha-D-Glucose <=> D-Fructose (R00878, EC 5.3.1.5). Catalysed by xylose isomerase: xylA (HZI73_08830).
- L-Fucose <=> L-Fuculose (R03163, EC 5.3.1.25, 5.3.1.3). Catalysed by L-fucose/D-arabinose isomerase: HZI73_04725.
- L-Fuculose 1-phosphate => (S)-Lactaldehyde + Glycerone phosphate. L-Fuculose 1-phosphate <=> Glycerone phosphate + (S)-Lactaldehyde (R02262, EC 4.1.2.17). Catalysed by L-fuculose-phosphate aldolase: HZI73_05030, HZI73_09780, HZI73_24585.
- D-Allose 6-phosphate <=> D-Allulose 6-phosphate (R09030, EC 5.3.1.6). Catalysed by ribose 5-phosphate isomerase B: rpiB (HZI73_00685), HZI73_15890.
- alpha-L-Fucopyranose <=> beta-L-Fucopyranose (R10764, EC 5.1.3.29). Catalysed by L-fucose mutarotase: fucU (HZI73_22815).
